Vesicle trafficking > multi-pathway trafficking regulation > vesicle tethering > HOPS/CORVET tethering complexes > component VPS11
Glycine max, MapMan bin assignment (MapMan store resource 533)

Identifier: 22.5.2.9.1
Parent bin: Vesicle trafficking > multi-pathway trafficking regulation > vesicle tethering > HOPS/CORVET tethering complexes

Genes assigned to this bin (2):
- LOC100778100 (vacuolar protein-sorting-associated protein 11 homolog)
- LOC100793279 (vacuolar protein-sorting-associated protein 11 homolog)
